One subsystem of SRR22360817_bin.21 (ParkinsonLab/Chicken_microbiome), a genome-scale metabolic model of Candidatus Gallimonas intestinavium: 4 reactions and 1 gene.

reaction | equation | compartment | EC | gene rule | PMID
AMP:diphosphate phospho-D-ribosyltransferase | PRPP + Adenine -> H+ + AMP + PPi | cytosol | 2.4.2.8 | k141_144137_1910_72 | -
GMP:diphosphate 5-phospho-alpha-D-ribosyltransferase | PRPP + Guanine -> H+ + PPi + GMP | cytosol | 2.4.2.8 | k141_144137_1910_72 | -
1-(5'-Phosphoribosyl)-5-amino-4-imidazolecarboxamide:pyrophosphate phosphoribosyltransferase | PRPP + 5-Amino-4-imidazolecarboxyamide -> H+ + PPi + AICAR | cytosol | 2.4.2.7 | - | -
adenine phosphoribosyltransferase | H+ + PPi + AICAR <-> PRPP + C04051 | cytosol | 2.4.2.7 | - | -

Subsystem: adenine and adenosine salvage I